1,4-dihydroxy-2-naphthoate biosynthesis in Chryseobacterium glaciei

Class: Quinol/quinone metabolism. Proteins placed by automatic annotation (unreviewed entries).

Sub-pathway: 1,4-dihydroxy-2-naphthoate from chorismate
Step 2 of 7: 2-succinyl-5-enolpyruvyl-6-hydroxy-3-cyclohexene-1-carboxylic-acid synthase (EC 2.2.1.9). Genes: menD (A0O34_09895, A0A172XVF9)
  isochorismate + 2-oxoglutarate + H(+) = 5-enolpyruvoyl-6-hydroxy-2-succinyl-cyclohex-3-ene-1-carboxylate + CO2 [RHEA:25593]
Step 6 of 7: 1,4-dihydroxy-2-naphthoyl-CoA synthase (EC 4.1.3.36). Genes: menB (A0O34_18840, A0A172XZY5)
  2-succinylbenzoyl-CoA + H(+) = 1,4-dihydroxy-2-naphthoyl-CoA + H2O [RHEA:26562]
